A KEGG organism pathway
Organism: Hyalella azteca (Eukaryotes > Animals > other Arthropods > Crustaceans)
The steps and any description are KEGG's general ones. This genome's genes are matched to them by orthology.

## Reaction sequence 1
1) L-Ornithine <=> L-Glutamate 5-semialdehyde. L-Ornithine + 2-Oxoglutarate <=> L-Glutamate 5-semialdehyde + L-Glutamate (R00667, EC 2.6.1.13). Catalysed by ornithine--oxo-acid transaminase: Oat (108665873).
2) L-Glutamate 5-semialdehyde <=> (S)-1-Pyrroline-5-carboxylate. L-Glutamate 5-semialdehyde <=> (S)-1-Pyrroline-5-carboxylate + H2O (R03314). Non-enzymatic.
3) (S)-1-Pyrroline-5-carboxylate <=> L-Proline. L-Proline + NAD+ <=> (S)-1-Pyrroline-5-carboxylate + NADH + H+ (R01248, EC 1.5.1.2). Catalysed by pyrroline-5-carboxylate reductase: 108666450, 108675359. Alternatively: L-Proline + NADP+ <=> (S)-1-Pyrroline-5-carboxylate + NADPH + H+ (R01251, EC 1.5.1.2). Catalysed by pyrroline-5-carboxylate reductase: 108666450, 108675359.
4) L-Proline => (S)-1-Pyrroline-5-carboxylate. L-Proline + Quinone <=> (S)-1-Pyrroline-5-carboxylate + Hydroquinone (R01253, EC 1.5.5.2). Catalysed by proline dehydrogenase: slgA (108677461).

## Reaction sequence 2
1) L-Glutamate => L-Glutamyl 5-phosphate. ATP + L-Glutamate <=> ADP + L-Glutamyl 5-phosphate (R00239, EC 2.7.2.11). Catalysed by delta-1-pyrroline-5-carboxylate synthetase: P5CS (108668397).
2) L-Glutamyl 5-phosphate => L-Glutamate 5-semialdehyde. L-Glutamate 5-semialdehyde + Orthophosphate + NADP+ <=> L-Glutamyl 5-phosphate + NADPH + H+ (R03313, EC 1.2.1.41). Catalysed by delta-1-pyrroline-5-carboxylate synthetase: P5CS.
3) L-Glutamate 5-semialdehyde <=> (S)-1-Pyrroline-5-carboxylate. L-Glutamate 5-semialdehyde <=> (S)-1-Pyrroline-5-carboxylate + H2O (R03314). Non-enzymatic.
4) (S)-1-Pyrroline-5-carboxylate <=> L-Proline. Reaction R01251 (108666450, 108675359), as in step 3 of reaction sequence 1.

## Reaction sequence 3
1) L-Arginine => L-Ornithine. L-Arginine + H2O <=> L-Ornithine + Urea (R00551, EC 3.5.3.1). Catalysed by arginase: arg (108676423).
2) L-Ornithine => Putrescine. L-Ornithine <=> Putrescine + CO2 (R00670, EC 4.1.1.17). Catalysed by ornithine decarboxylase: 108669881.

## Reaction sequence 4 (genes listed for only part of it)
1) Putrescine => N-Acetylputrescine. Reaction R01156. No gene is listed for this step.
2) N-Acetylputrescine => N4-Acetylaminobutanal. N-Acetylputrescine + H2O + Oxygen <=> N4-Acetylaminobutanal + Ammonia + Hydrogen peroxide (R04025, EC 1.4.3.4). Catalysed by monoamine oxidase: shps (108676653).
3) N4-Acetylaminobutanal => 4-Acetamidobutanoate. N4-Acetylaminobutanal + NAD+ + H2O <=> 4-Acetamidobutanoate + NADH + H+ (R05050, EC 1.2.1.3). Catalysed by aldehyde dehydrogenase (NAD+): 108667391, Aldh (108674543), 108680353; aldehyde dehydrogenase family 9 member A1: 108664939; aldehyde dehydrogenase family 7 member A1: Aldh7A1 (108673773).
4) 4-Acetamidobutanoate => 4-Aminobutanoate. Reaction R01987. No gene is listed for this step.

## Reaction sequence 5 (genes listed for only part of it)
1) L-Arginine => Agmatine. Reaction R00566. No gene is listed for this step.
2) Agmatine => Putrescine. Reaction R01157. No gene is listed for this step.
3) New starting compound: S-Adenosyl-L-methionine => S-Adenosylmethioninamine. S-Adenosyl-L-methionine + H+ <=> S-Adenosylmethioninamine + CO2 (R00178, EC 4.1.1.50). Catalysed by S-adenosylmethionine decarboxylase: SamDC (108678040).
4) S-Adenosylmethioninamine + Putrescine => Spermidine. S-Adenosylmethioninamine + Putrescine <=> 5'-Methylthioadenosine + Spermidine (R01920, EC 2.5.1.16). Catalysed by spermidine synthase: SpdS (108679760).

## Further reactions
* L-Glutamate 5-semialdehyde => L-Glutamate. L-Glutamate 5-semialdehyde + NADP+ + H2O <=> L-Glutamate + NADPH + H+ (R13148, EC 1.2.1.88). Catalysed by 1-pyrroline-5-carboxylate dehydrogenase: P5CDh1 (108667383).
* L-Arginine => L-Arginine phosphate. ATP + L-Arginine <=> ADP + L-Arginine phosphate (R00554, EC 2.7.3.3). Catalysed by arginine kinase: 108677185.
* L-Arginine => N(omega)-Hydroxyarginine. L-Arginine + Oxygen + NADPH + H+ <=> N(omega)-Hydroxyarginine + NADP+ + H2O (R00558, EC 1.14.13.39). Catalysed by nitric-oxide synthase, brain: Nos (108677990).
* N(omega)-Hydroxyarginine => Nitric oxide. NADPH + 2 N(omega)-Hydroxyarginine + 2 Oxygen + H+ <=> NADP+ + 2 Nitric oxide + 2 L-Citrulline + 2 H2O (R00111, EC 1.14.13.39). Catalysed by nitric-oxide synthase, brain: Nos.
* 4-Aminobutanoate => Homocarnosine. Homocarnosine + H2O <=> 4-Aminobutanoate + L-Histidine (R01992, EC 3.4.13.18). Catalysed by cytosolic nonspecific dipeptidase: Cndp2 (108673169).
* 4-Aminobutyraldehyde => 4-Aminobutanoate. 4-Aminobutyraldehyde + NADP+ + H2O <=> 4-Aminobutanoate + NADPH + H+ (R01986, EC 1.2.1.3). Catalysed by aldehyde dehydrogenase (NAD+): 108667391, Aldh, 108680353; aldehyde dehydrogenase family 9 member A1: 108664939; aldehyde dehydrogenase family 7 member A1: Aldh7A1.
* 4-Aminobutyraldehyde => 4-Aminobutanoate. 4-Aminobutyraldehyde + NAD+ + H2O <=> 4-Aminobutanoate + NADH + H+ (R02549, EC 1.2.1.3). Catalysed by aldehyde dehydrogenase (NAD+): 108667391, Aldh, 108680353; aldehyde dehydrogenase family 9 member A1: 108664939; aldehyde dehydrogenase family 7 member A1: Aldh7A1.
* Putrescine => N-Acetylputrescine. Acetyl-CoA + Putrescine <=> CoA + N-Acetylputrescine (R01154, EC 2.3.1.57). Catalysed by diamine N-acetyltransferase: 108683289.
* S-Adenosylmethioninamine + Spermidine => Spermine. S-Adenosylmethioninamine + Spermidine <=> 5'-Methylthioadenosine + Spermine (R02869, EC 2.5.1.22). Catalysed by spermine synthase: Sms (108675144).
* L-Glutamate 5-semialdehyde => L-Glutamate. L-Glutamate 5-semialdehyde + NAD+ + H2O <=> L-Glutamate + NADH + H+ (R00245, EC 1.2.1.88). Catalysed by 1-pyrroline-5-carboxylate dehydrogenase: P5CDh1.
* (S)-1-Pyrroline-5-carboxylate => L-Glutamate. (S)-1-Pyrroline-5-carboxylate + NAD+ + 2 H2O <=> L-Glutamate + NADH + H+ (R00707, EC 1.2.1.88). Catalysed by 1-pyrroline-5-carboxylate dehydrogenase: P5CDh1.
* L-Proline => Hydroxyproline. L-Proline + 2-Oxoglutarate + Oxygen <=> Hydroxyproline + Succinate + CO2 (R01252, EC 1.14.11.2). Catalysed by prolyl 4-hydroxylase: 108666845, 108672937, 108674816, 108674817, PH4alphaEFB (108682213).
* Hydroxyproline => L-1-Pyrroline-3-hydroxy-5-carboxylate. Hydroxyproline + Quinone <=> L-1-Pyrroline-3-hydroxy-5-carboxylate + Hydroquinone (R03295, EC 1.5.5.3). Catalysed by hydroxyproline dehydrogenase: 108677818.
* L-1-Pyrroline-3-hydroxy-5-carboxylate => Hydroxyproline. Hydroxyproline + NAD+ <=> L-1-Pyrroline-3-hydroxy-5-carboxylate + NADH + H+ (R03291, EC 1.5.1.2). Catalysed by pyrroline-5-carboxylate reductase: 108666450, 108675359.
* L-1-Pyrroline-3-hydroxy-5-carboxylate => Hydroxyproline. Hydroxyproline + NADP+ <=> L-1-Pyrroline-3-hydroxy-5-carboxylate + NADPH + H+ (R03293, EC 1.5.1.2). Catalysed by pyrroline-5-carboxylate reductase: 108666450, 108675359.
* L-4-Hydroxyglutamate semialdehyde => L-erythro-4-Hydroxyglutamate. L-erythro-4-Hydroxyglutamate + NADH + H+ <=> L-4-Hydroxyglutamate semialdehyde + NAD+ + H2O (R05051, EC 1.2.1.88). Catalysed by 1-pyrroline-5-carboxylate dehydrogenase: P5CDh1.
* L-erythro-4-Hydroxyglutamate => (4R)-4-Hydroxy-2-oxoglutarate. L-erythro-4-Hydroxyglutamate + 2-Oxoglutarate <=> (4R)-4-Hydroxy-2-oxoglutarate + L-Glutamate (R05052, EC 2.6.1.1). Catalysed by aspartate aminotransferase, cytoplasmic: Got1 (108669435); aspartate aminotransferase, mitochondrial: Got2 (108671325).
* (4R)-4-Hydroxy-2-oxoglutarate => Glyoxylate + Pyruvate. (4R)-4-Hydroxy-2-oxoglutarate <=> Pyruvate + Glyoxylate (R00471, EC 4.1.3.16). Catalysed by 4-hydroxy-2-oxoglutarate aldolase: 108672513.
* L-1-Pyrroline-3-hydroxy-5-carboxylate => L-erythro-4-Hydroxyglutamate. L-1-Pyrroline-3-hydroxy-5-carboxylate + NAD+ + 2 H2O <=> L-erythro-4-Hydroxyglutamate + NADH + H+ (R04444, EC 1.2.1.88). Catalysed by 1-pyrroline-5-carboxylate dehydrogenase: P5CDh1.
* L-1-Pyrroline-3-hydroxy-5-carboxylate => L-erythro-4-Hydroxyglutamate. L-1-Pyrroline-3-hydroxy-5-carboxylate + NADP+ + 2 H2O <=> L-erythro-4-Hydroxyglutamate + NADPH + H+ (R04445, EC 1.2.1.88). Catalysed by 1-pyrroline-5-carboxylate dehydrogenase: P5CDh1.
* Peptide => L-Proline. Peptide + H2O <=> L-Proline + Peptide (R00135, EC 3.4.11.5). Catalysed by cytosol aminopeptidase: 108670151.

## Other genes on the map
* 108664915: arginine kinase isoform X1

Name of this pathway: Arginine and proline metabolism - Hyalella azteca
KEGG pathway hazt00330
Class: Metabolism > Amino acid metabolism

## Modules complete in this genome
* Polyamine biosynthesis, arginine => ornithine => putrescine (M00134)
* GABA biosynthesis, eukaryotes, putrescine => GABA (M00135)
* Proline biosynthesis, glutamate => proline (M00015)
* Proline degradation, proline => glutamate (M00970)
* Proline metabolism (M00972)
